Glycerol degradation via glycerol kinase pathway in Oceanipulchritudo coccoides

Class: Polyol metabolism. Proteins placed by automatic annotation (unreviewed entries).

Sub-pathway: sn-glycerol 3-phosphate from glycerol
Step 1 of 1: glycerol kinase (EC 2.7.1.30). Genes: glpK (G0Q06_13125, A0A6B2M308)
  glycerol + ATP = sn-glycerol 3-phosphate + ADP + H(+) [RHEA:21644]
